Organism: Primorskyibacter flagellatus. Proteins placed by automatic annotation (unreviewed entries).

Sub-pathway: UDP from UMP (UMPK route)
Step 1 of 1: UMP kinase (EC 2.7.4.22). Genes: pyrH (SAMN06295998_101270, A0A1W1Z5Q1)
  UMP + ATP = UDP + ADP [RHEA:24400]

Sub-pathway: CTP from UDP
Step 2 of 2: CTP synthase (glutamine hydrolyzing) (EC 6.3.4.2). Genes: pyrG (SAMN06295998_11482, A0A1W2DJR8)
  UTP + L-glutamine + ATP + H2O = CTP + L-glutamate + ADP + phosphate + 2 H(+) [RHEA:26426]
  UTP + NH4(+) + ATP = CTP + ADP + phosphate + 2 H(+) [RHEA:16597]
  L-glutamine + H2O = L-glutamate + NH4(+) [RHEA:15889]

Pathway: CTP biosynthesis via de novo pathway (pyrimidine metabolism) in Primorskyibacter flagellatus.
